A KEGG organism pathway
Organism: Brucella vulpis (Prokaryotes > Bacteria > Alphaproteobacteria > Brucella)
The steps and any description are KEGG's general ones. This genome's genes are matched to them by orthology.

Reactions:
- Chloroacetaldehyde => Chloroacetic acid. Chloroacetaldehyde + NAD+ + H2O <=> Chloroacetic acid + NADH + H+ (R05286, EC 1.2.1.3). Catalysed by aldehyde dehydrogenase (NAD+): BF3285c2_0205, BF3285c2_0543.
- Chloroacetic acid => Glycolate. Chloroacetic acid + H2O <=> Glycolate + Hydrochloric acid (R05287, EC 3.8.1.2). Catalysed by 2-haloacid dehalogenase: BF3285c1_0193, BF3285c1_0264.
- trans-3-Chloro-2-propene-1-ol => trans-3-Chloroallyl aldehyde. trans-3-Chloro-2-propene-1-ol + NAD+ <=> trans-3-Chloroallyl aldehyde + NADH + H+ (R05233, EC 1.1.1.1). Catalysed by alcohol dehydrogenase: BF3285c1_1646; S-(hydroxymethyl)glutathione dehydrogenase / alcohol dehydrogenase: BF3285c1_0554; alcohol dehydrogenase, propanol-preferring: BF3285c1_1877, BF3285c1_0480.
- trans-3-Chloroallyl aldehyde => trans-3-Chloroacrylic acid. trans-3-Chloroallyl aldehyde + H2O <=> trans-3-Chloroacrylic acid + 2 H+ (R05237, EC 1.2.1.3). Catalysed by aldehyde dehydrogenase (NAD+): BF3285c2_0205, BF3285c2_0543.
- cis-3-Chloro-2-propene-1-ol => cis-3-Chloroallyl aldehyde. cis-3-Chloro-2-propene-1-ol + NAD+ <=> cis-3-Chloroallyl aldehyde + NADH + H+ (R05234, EC 1.1.1.1). Catalysed by alcohol dehydrogenase: BF3285c1_1646; S-(hydroxymethyl)glutathione dehydrogenase / alcohol dehydrogenase: BF3285c1_0554; alcohol dehydrogenase, propanol-preferring: BF3285c1_1877, BF3285c1_0480.
- cis-3-Chloroallyl aldehyde => cis-3-Chloroacrylic acid. cis-3-Chloroallyl aldehyde + H2O <=> cis-3-Chloroacrylic acid + 2 H+ (R05238, EC 1.2.1.3). Catalysed by aldehyde dehydrogenase (NAD+): BF3285c2_0205, BF3285c2_0543.

Name of this pathway: Chloroalkane and chloroalkene degradation - Brucella vulpis
KEGG pathway bvl00625
Class: Metabolism > Xenobiotics biodegradation and metabolism
